Glycerophospholipid metabolism - Brevipalpus obovatus
KEGG pathway bobo00564
Organism: Brevipalpus obovatus (Eukaryotes > Animals > other Arthropods > Chelicerates)
Projected from a reference pathway through KEGG orthologs, so not all of it need apply to this organism.
Only part of this genome's gene assignments is listed here.
Class: Metabolism > Lipid metabolism

Reactions:
Choline phosphate => CDP-choline. CTP + Choline phosphate <=> Diphosphate + CDP-choline (R01890, EC 2.7.7.15). Catalysed by choline-phosphate cytidylyltransferase: 141855387.
1-Acyl-sn-glycero-3-phosphocholine => sn-Glycero-3-phosphocholine. 1-Acyl-sn-glycero-3-phosphocholine + H2O <=> sn-Glycero-3-phosphocholine + Fatty acid (R02746, EC 3.1.1.5). Catalysed by lysophospholipase III: 141852329.
2-Acyl-sn-glycero-3-phosphocholine => sn-Glycero-3-phosphocholine. 2-Acyl-sn-glycero-3-phosphocholine + H2O <=> sn-Glycero-3-phosphocholine + Fatty acid (R02747, EC 3.1.1.5). Catalysed by lysophospholipase II: Apt1 (141856665).
Phosphatidylethanolamine => Ethanolamine phosphate + 1,2-Diacyl-sn-glycerol. Phosphatidylethanolamine + H2O <=> 1,2-Diacyl-sn-glycerol + Ethanolamine phosphate (R02052, EC 3.1.4.62). Catalysed by sphingomyelin synthase / ceramide phosphoethanolamine synthase / phosphatidylethanolamine phospholipase C: 141854182.
2-Acyl-sn-glycero-3-phosphoethanolamine => sn-Glycero-3-phosphoethanolamine. 2-Acyl-sn-glycero-3-phosphoethanolamine + H2O <=> Fatty acid + sn-Glycero-3-phosphoethanolamine (R03417, EC 3.1.1.5). Catalysed by lysophospholipase II: Apt1.
